Phosphatidylinositol phosphate biosynthesis in Streptomyces lydicamycinicus

Class: Phospholipid metabolism. Proteins placed by automatic annotation (unreviewed entries).

Member. Genes: TPA0598_06_01070 (A0A0P4RA95)
  1,2-di-(9Z-octadecenoyl)-sn-glycero-3-cytidine-5'-diphosphate + 1D-myo-inositol 3-phosphate = 1,2-di-(9Z-octadecenoyl)-sn-glycero-3-phospho-(1D-myo-inositol-3-phosphate) + CMP + H(+) [RHEA:61216]
  a CDP-1,2-diacyl-sn-glycerol + 1D-myo-inositol 3-phosphate = a 1,2-diacyl-sn-glycero-3-phospho-(1D-myo-inositol-3-phosphate) + CMP + H(+) [RHEA:60504]
